A KEGG organism pathway
Organism: Legionella sainthelensi (Prokaryotes > Bacteria > other Gammaproteobacteria > Legionella)
Genes are placed on KEGG's reference pathway by orthology. The organism may not use every step.

Reactions:
D-Glucose 1-phosphate => dTDP-glucose. dTTP + D-Glucose 1-phosphate <=> Diphosphate + dTDP-glucose (R02328, EC 2.7.7.24). Catalysed by glucose-1-phosphate thymidylyltransferase: rfbA (CAB17_02245).
dTDP-glucose => dTDP-4-oxo-6-deoxy-D-glucose. dTDP-glucose <=> dTDP-4-oxo-6-deoxy-D-glucose + H2O (R06513, EC 4.2.1.46). Catalysed by dTDP-glucose 4,6-dehydratase: rfbB (CAB17_02240).

The pathway described above: Acarbose and validamycin biosynthesis - Legionella sainthelensi
KEGG pathway lsh00525
Class: Metabolism > Biosynthesis of other secondary metabolites
